MapMan bin: Protein homeostasis > protein quality control > plastidial Hsp70 chaperone system > chaperone (cpHsc70)
Species: Arabidopsis thaliana
Database: MapMan bin assignment (PLAZA 5.0)
Identifier: 19.1.4.1
Parent bin: Protein homeostasis > protein quality control > plastidial Hsp70 chaperone system

Genes assigned to this bin (2):
- cpHsc70-1 (chloroplast heat shock protein 70-1)
- cpHsc70-2 (chloroplast heat shock protein 70-2)
